Glycerophospholipid metabolism in unclassified Parabacteroides (metagenomic species pangenome msp_0316)
Subsystem of Gut microbiome atlas model msp_0316, a genome-scale metabolic model of unclassified Parabacteroides (metagenomic species pangenome msp_0316). It holds 10 reactions.
The model file names no subsystems; reactions are grouped by the subsystem or pathway that their identifiers have in BiGG, VMH, KEGG or MetaCyc, so a group may be only a fragment of its pathway.

1. sn-Glycero-3-phosphocholine glycerophosphohydrolase, EC 3.1.4.2, 3.1.4.46
   H2O + Glycerophosphocholine -> Glycerol-3-phosphate + Choline  (cytosol)

2. sn-Glycerol-3-phosphate:(acceptor) 2-oxidoreductase, EC 1.1.99.5
   FAD + Glycerol-3-phosphate <-> Glycerone-phosphate + FADH2  (cytosol)

3. sn-Glycerol-3-phosphate:NAD+ 2-oxidoreductase, EC 1.1.1.8, 1.1.1.94, 1.1.1.261
   NADH + H+ + Glycerone-phosphate -> NAD + Glycerol-3-phosphate  (cytosol)

4. CTP:sn-glycerol-3-phosphate cytidylyltransferase, EC 2.7.7.39
   CTP + Glycerol-3-phosphate <-> PPi + CDPglycerol  (cytosol)

5. CDPglycerol phosphoglycerohydrolase, EC 3.6.1.16
   H2O + CDPglycerol -> CMP + Glycerol-3-phosphate  (cytosol)

6. sn-Glycero-3-phosphoethanolamine glycerophosphohydrolase, EC 3.1.4.2, 3.1.4.46
   H2O + Glycerophosphoethanolamine -> Glycerol-3-phosphate + Aminoethanol  (cytosol)

7. CTP:choline-phosphate cytidylyltransferase, EC 2.7.7.15
   CTP + Phosphocholine <-> PPi + CDPcholine  (cytosol)

8. CTP:phosphatidate cytidyltransferase, EC 2.7.7.41
   CTP + 1,2-diacyl-sn-glycerol 3-phosphate <-> PPi + CDP-diacylglycerol  (cytosol)

9. Phsophatidyl-L-serine carboxy-lyase, EC 4.1.1.65
   H+ + ps_BS -> CO2 + Phosphatidylethanolamine  (cytosol)

10. cardiolipin synthase, EC 2.7.8.-
   2 Phosphatidylglycerol <-> Glycerol + Cardiolipin  (cytosol)